One subsystem of 16bestgem Pythium ultimum, a genome-scale metabolic model of Globisporangium ultimum: 4 reactions and 14 genes.

reaction | equation | compartment | EC | gene rule | PMID
D-Glucose-6-phosphate:NADP+ 1-oxoreductase | D-glucopyranose 6-phosphate + NADP+ -> 6-phospho D-glucono-1,5-lactone + NADPH + H+ | cytosol | - | (PYU1_T012783) or (PYU1_T001316 and PYU1_T001317) or (PYU1_T007342) or (PYU1_T012783 and PYU1_T011471) or (PYU1_T002180) | -
IDH (ambiguous) | D-threo-isocitrate + NADP+ <-> 2-oxoglutarate + CO2 + NADPH | cytosol | - | (PYU1_T009706 and PYU1_T010613) or (PYU1_T009706) or (PYU1_T010613) | -
ATP:NAD+ 2'-phosphotransferase | NAD+ + ATP -> H+ + NADP+ + ADP | cytosol | - | (PYU1_T003932) or (PYU1_T004383) or (PYU1_T000921) or (PYU1_T009159) or (PYU1_T012436) or (PYU1_T006004) | -
NADH kinase | NADH + ATP -> H+ + NADPH + ADP | cytosol | - | PYU1_T003932 | -

Genes: PYU1_T012783, PYU1_T001316, PYU1_T001317, PYU1_T007342, PYU1_T011471, PYU1_T002180, PYU1_T009706, PYU1_T010613, PYU1_T003932, PYU1_T004383, PYU1_T000921, PYU1_T009159, PYU1_T012436, PYU1_T006004

Subsystem: NAD/NADP-NADH/NADPH cytosolic interconversion (yeast)